Organism: Spirodela polyrhiza
Source: MapMan bin assignment (MapMan store resource 545)

Genes assigned to this bin (2):
- spipo3g0101700
- spipo2g0105800

MapMan bin: Protein modification > phosphorylation > TKL protein kinase superfamily > protein kinase (LRR-XIV)
Identifier: 18.4.1.14
Parent bin: Protein modification > phosphorylation > TKL protein kinase superfamily
